Histidine metabolism in Pseudoalteromonas phenolica KCTC 12086
Subsystem of EMBL GEMs Pseudoalteromonas phenolica KCTC 12086, a genome-scale metabolic model of Pseudoalteromonas phenolica KCTC 12086. It holds 14 reactions and 14 genes.
The model file names no subsystems; reactions are grouped by the subsystem or pathway that their identifiers have in BiGG, VMH, KEGG or MetaCyc, so a group may be only a fragment of its pathway.

1. Phosphoribosylpyrophosphate synthetase, EC 2.7.6.1
   ATP + Alpha-D-Ribose 5-phosphate <=> AMP + H+ + 5-Phospho-alpha-D-ribose 1-diphosphate  (cytosol)
   Genes: WP_058030808.1

2. ATP phosphoribosyltransferase, EC 2.4.2.17
   ATP + 5-Phospho-alpha-D-ribose 1-diphosphate => Diphosphate + 1-(5-Phosphoribosyl)-ATP  (cytosol)
   Genes: WP_058032502.1

3. Phosphoribosyl-ATP pyrophosphatase, EC 3.6.1.31
   H2O + 1-(5-Phosphoribosyl)-ATP => H+ + Diphosphate + 1-(5-Phosphoribosyl)-AMP  (cytosol)
   Genes: WP_058032495.1

4. Phosphoribosyl-AMP cyclohydrolase, EC 3.5.4.19
   H2O + 1-(5-Phosphoribosyl)-AMP => 1-(5-Phosphoribosyl)-5-[(5-phosphoribosylamino)methylideneamino]imidazole-4-carboxamide  (cytosol)
   Genes: WP_058032495.1

5. 1-(5-phosphoribosyl)-5-[(5-phosphoribosylamino)methylideneamino)imidazole-4-carboxamide isomerase, EC 5.3.1.16
   1-(5-Phosphoribosyl)-5-[(5-phosphoribosylamino)methylideneamino]imidazole-4-carboxamide <=> 5-[(5-phospho-1-deoxyribulos-1-ylamino)methylideneamino]-1-(5-phosphoribosyl)imidazole-4-carboxamide  (cytosol)
   Genes: WP_058032497.1

6. Imidazole-glycerol-3-phosphate synthase, EC 4.1.3.-
   L-Glutamine + 5-[(5-phospho-1-deoxyribulos-1-ylamino)methylideneamino]-1-(5-phosphoribosyl)imidazole-4-carboxamide => 5-Amino-1-(5-Phospho-D-ribosyl)imidazole-4-carboxamide + D-erythro-1-(Imidazol-4-yl)glycerol 3-phosphate + L-Glutamate + H+  (cytosol)
   Genes: WP_058032496.1 and WP_058032498.1

7. Imidazoleglycerol-phosphate dehydratase, EC 4.2.1.19
   D-erythro-1-(Imidazol-4-yl)glycerol 3-phosphate => H2O + 3-(Imidazol-4-yl)-2-oxopropyl phosphate  (cytosol)
   Genes: WP_058032499.1

8. Histidinol-phosphate transaminase, EC 2.6.1.9
   L-Glutamate + 3-(Imidazol-4-yl)-2-oxopropyl phosphate => 2-Oxoglutarate + L-Histidinol phosphate  (cytosol)
   Genes: WP_058032500.1

9. Histidinol-phosphatase, EC 3.1.3.15
   H2O + L-Histidinol phosphate => L-Histidinol + Phosphate  (cytosol)
   Genes: WP_058032499.1

10. Histidinol dehydrogenase, EC 1.1.1.23
   H2O + L-Histidinol + 2 NAD+ => 3 H+ + L-Histidine + 2 NADH  (cytosol)
   Genes: WP_058032501.1

11. Histidase r, EC 4.3.1.3
   L-Histidine => Ammonium + Urocanate  (cytosol)
   Genes: WP_058029884.1

12. Urocanase, EC 4.2.1.49
   H2O + Urocanate => 4-Imidazolone-5-propanoate  (cytosol)
   Genes: WP_058029885.1

13. Imidazolonepropionase, EC 3.5.2.7
   H2O + 4-Imidazolone-5-propanoate => H+ + N-Formimidoyl-L-glutamate  (cytosol)
   Genes: WP_058029082.1 or WP_058031155.1

14. Formimidoylglutamase, EC 3.5.3.8
   H+ + H2O + N-Formimidoyl-L-glutamate => L-Glutamate + Formamide  (cytosol)
   Genes: WP_058031154.1

Genes: WP_058032502.1, WP_058031154.1, WP_058029884.1, WP_058032501.1, WP_058032499.1, WP_058032500.1, WP_058032496.1, WP_058032498.1, WP_058029082.1, WP_058031155.1, WP_058032495.1, WP_058032497.1, WP_058030808.1, WP_058029885.1